# Aminoacyl-tRNA biosynthesis - Congregicoccus parvus
KEGG pathway oba00970
Organism: Congregicoccus parvus (Prokaryotes > Bacteria > Verrucomicrobiota > Congregicoccus)
Derived from the reference map by orthology, which does not show that the pathway is active here.
Only part of this genome's gene assignments is listed here.
Class: Genetic Information Processing > Translation

Reactions:
* L-Tyrosine => L-Tyrosyl-tRNA(Tyr). ATP + L-Tyrosine + tRNA(Tyr) <=> AMP + Diphosphate + L-Tyrosyl-tRNA(Tyr) (R02918, EC 6.1.1.1). Catalysed by tyrosyl-tRNA synthetase: tyrS (ASA1KI_20670).
* L-Alanine => L-Alanyl-tRNA. ATP + L-Alanine + tRNA(Ala) <=> AMP + Diphosphate + L-Alanyl-tRNA (R03038, EC 6.1.1.7). Catalysed by alanyl-tRNA synthetase: alaS (ASA1KI_31690).
* L-Arginine => L-Arginyl-tRNA(Arg). ATP + L-Arginine + tRNA(Arg) <=> AMP + Diphosphate + L-Arginyl-tRNA(Arg) (R03646, EC 6.1.1.19). Catalysed by arginyl-tRNA synthetase: argS (ASA1KI_44870).
* L-Asparagine => L-Asparaginyl-tRNA(Asn). ATP + L-Asparagine + tRNA(Asn) <=> AMP + Diphosphate + L-Asparaginyl-tRNA(Asn) (R03648, EC 6.1.1.22). Catalysed by asparaginyl-tRNA synthetase: asnS (ASA1KI_38660).
* L-Asparaginyl-tRNA(Asn) => L-Aspartyl-tRNA(Asn). L-Asparaginyl-tRNA(Asn) + L-Glutamate + Orthophosphate + ADP <=> L-Aspartyl-tRNA(Asn) + L-Glutamine + ATP + H2O (R04212, EC 6.3.5.6). Catalysed by aspartyl-tRNA(Asn)/glutamyl-tRNA(Gln) amidotransferase subunit B: gatB (ASA1KI_24300); aspartyl-tRNA(Asn)/glutamyl-tRNA(Gln) amidotransferase subunit C: gatC (ASA1KI_24270).
* L-Cysteine => L-Cysteinyl-tRNA(Cys). ATP + L-Cysteine + tRNA(Cys) <=> AMP + Diphosphate + L-Cysteinyl-tRNA(Cys) (R03650, EC 6.1.1.16). Catalysed by cysteinyl-tRNA synthetase: cysS (ASA1KI_33950).
* Glutaminyl-tRNA => L-Glutamyl-tRNA(Gln). Glutaminyl-tRNA + L-Glutamate + Orthophosphate + ADP <=> L-Glutamyl-tRNA(Gln) + L-Glutamine + ATP + H2O (R03905, EC 6.3.5.7). Catalysed by aspartyl-tRNA(Asn)/glutamyl-tRNA(Gln) amidotransferase subunit B: gatB; aspartyl-tRNA(Asn)/glutamyl-tRNA(Gln) amidotransferase subunit C: gatC.
* L-Histidine => L-Histidyl-tRNA(His). ATP + L-Histidine + tRNA(His) <=> AMP + Diphosphate + L-Histidyl-tRNA(His) (R03655, EC 6.1.1.21). Catalysed by histidyl-tRNA synthetase: hisS (ASA1KI_26910).
* L-Isoleucine => L-Isoleucyl-tRNA(Ile). ATP + L-Isoleucine + tRNA(Ile) <=> AMP + Diphosphate + L-Isoleucyl-tRNA(Ile) (R03656, EC 6.1.1.5). Catalysed by isoleucyl-tRNA synthetase: ileS (ASA1KI_21870).
* L-Leucine => L-Leucyl-tRNA. ATP + L-Leucine + tRNA(Leu) <=> AMP + Diphosphate + L-Leucyl-tRNA (R03657, EC 6.1.1.4). Catalysed by leucyl-tRNA synthetase: leuS (ASA1KI_25860).
* L-Lysine => L-Lysyl-tRNA. ATP + L-Lysine + tRNA(Lys) <=> AMP + Diphosphate + L-Lysyl-tRNA (R03658, EC 6.1.1.6). Catalysed by lysyl-tRNA synthetase, class II: lysS (ASA1KI_30610).
* L-Methionine => L-Methionyl-tRNA. ATP + L-Methionine + tRNA(Met) <=> AMP + Diphosphate + L-Methionyl-tRNA (R03659, EC 6.1.1.10). Catalysed by methionyl-tRNA synthetase: metG (ASA1KI_30290).
* L-Methionyl-tRNA + 10-Formyltetrahydrofolate <=> Tetrahydrofolate + N-Formylmethionyl-tRNA (R03940, EC 2.1.2.9). Catalysed by methionyl-tRNA formyltransferase: fmt (ASA1KI_18410).
* L-Phenylalanine => L-Phenylalanyl-tRNA(Phe). ATP + L-Phenylalanine + tRNA(Phe) <=> AMP + Diphosphate + L-Phenylalanyl-tRNA(Phe) (R03660, EC 6.1.1.20). Catalysed by phenylalanyl-tRNA synthetase alpha chain: pheS (ASA1KI_24240); phenylalanyl-tRNA synthetase beta chain: pheT (ASA1KI_24250).
* L-Proline => L-Prolyl-tRNA(Pro). ATP + L-Proline + tRNA(Pro) <=> AMP + Diphosphate + L-Prolyl-tRNA(Pro) (R03661, EC 6.1.1.15). Catalysed by prolyl-tRNA synthetase: ASA1KI_23690.
* L-Serine => L-Seryl-tRNA(Ser). ATP + L-Serine + tRNA(Ser) <=> AMP + Diphosphate + L-Seryl-tRNA(Ser) (R03662, EC 6.1.1.11). Catalysed by seryl-tRNA synthetase: serS (ASA1KI_26680).
* L-Threonine => L-Threonyl-tRNA(Thr). ATP + L-Threonine + tRNA(Thr) <=> AMP + Diphosphate + L-Threonyl-tRNA(Thr) (R03663, EC 6.1.1.3). Catalysed by threonyl-tRNA synthetase: thrS (ASA1KI_33960).
* L-Tryptophan => L-Tryptophanyl-tRNA(Trp). ATP + L-Tryptophan + tRNA(Trp) <=> AMP + Diphosphate + L-Tryptophanyl-tRNA(Trp) (R03664, EC 6.1.1.2). Catalysed by tryptophanyl-tRNA synthetase: trpS (ASA1KI_37270).
* L-Aspartate => L-Aspartyl-tRNA(Asp). tRNA(Asp) + L-Aspartate + ATP <=> L-Aspartyl-tRNA(Asp) + Diphosphate + AMP (R05577, EC 6.1.1.12). Catalysed by aspartyl-tRNA synthetase: aspS (ASA1KI_21900).
* L-Glutamate => L-Glutamyl-tRNA(Glu). tRNA(Glu) + L-Glutamate + ATP <=> L-Glutamyl-tRNA(Glu) + Diphosphate + AMP (R05578, EC 6.1.1.17). Catalysed by glutamyl-tRNA synthetase: gltX (ASA1KI_18130), gluQRS (ASA1KI_44330).
* L-Serine => L-Seryl-tRNA(Sec). ATP + L-Serine + tRNA(Sec) <=> AMP + Diphosphate + L-Seryl-tRNA(Sec) (R08218, EC 6.1.1.11). Catalysed by seryl-tRNA synthetase: serS.

Other genes on the map:
* ASA1KI_t00250: tRNA-Cys [K14222]
* ASA1KI_t00450: tRNA-Trp [K14235]
